Organism: Lotus japonicus
Source: MapMan bin assignment (PLAZA 5.0)

Maturase (2):
LjContig00318g0021272, LjContig00489g0020099

CPTH factor (2):
Lj1g0023030, Lj4g0002660

Factor (1):
Lj1g0027306

Factor (1):
Lj2g0012301

Ribonuclease (2):
Lj2g0007837, Lj4g0019986

Helicase (1):
Lj2g0000675

Basal factor (2):
Lj1g0010380, Lj6g0025276

Basal factor (2):
Lj1g0027356, Lj5g0021362

Factor (1):
LjContig00155g0015255

Factor (1):
Lj4g0021462

Factor (1):
Lj1g0019544

CRS2-CAF factor complexes (4):
Lj1g0022327, Lj2g0012244, Lj4g0007510, Lj4g0020570

MapMan bin: RNA processing > organelle machinery > pre-mRNA splicing > plastidial RNA splicing > group-II intron splicing
Identifier: 16.11.4.1.1
Parent bin: RNA processing > organelle machinery > pre-mRNA splicing > plastidial RNA splicing
Child terms with annotated genes: RNA processing > organelle machinery > pre-mRNA splicing > plastidial RNA splicing > group-II intron splicing > maturase (MatK) (2); RNA processing > organelle machinery > pre-mRNA splicing > plastidial RNA splicing > group-II intron splicing > cPTH splicing factor (2); RNA processing > organelle machinery > pre-mRNA splicing > plastidial RNA splicing > group-II intron splicing > splicing factor (WSL4) (1); RNA processing > organelle machinery > pre-mRNA splicing > plastidial RNA splicing > group-II intron splicing > splicing factor (PBF2) (1); RNA processing > organelle machinery > pre-mRNA splicing > plastidial RNA splicing > group-II intron splicing > ribonuclease (RNC1) (2); RNA processing > organelle machinery > pre-mRNA splicing > plastidial RNA splicing > group-II intron splicing > RNA helicase (ISE2) (1); RNA processing > organelle machinery > pre-mRNA splicing > plastidial RNA splicing > group-II intron splicing > basal splicing factor (WTF1) (2); RNA processing > organelle machinery > pre-mRNA splicing > plastidial RNA splicing > group-II intron splicing > basal splicing factor (RH3) (2); RNA processing > organelle machinery > pre-mRNA splicing > plastidial RNA splicing > group-II intron splicing > splicing factor (mTERF4) (1); RNA processing > organelle machinery > pre-mRNA splicing > plastidial RNA splicing > group-II intron splicing > splicing factor (THA8) (1); RNA processing > organelle machinery > pre-mRNA splicing > plastidial RNA splicing > group-II intron splicing > splicing factor (CRS1) (1); RNA processing > organelle machinery > pre-mRNA splicing > plastidial RNA splicing > group-II intron splicing > CRS2-CAF splicing factor complexes (4)
